Glycerophospholipid metabolism - Eupeodes corollae
KEGG pathway ecoe00564
Organism: Eupeodes corollae (Eukaryotes > Animals > Insects > Diptera)
Projected from a reference pathway through KEGG orthologs, so not all of it need apply to this organism.
Class: Metabolism > Lipid metabolism

Phosphatidylethanolamine (PE) biosynthesis, ethanolamine => PE (module M00092, complete in this genome):
(1) Ethanolamine => Ethanolamine phosphate. ATP + Ethanolamine <=> ADP + Ethanolamine phosphate (R01468, EC 2.7.1.82). Catalysed by ethanolamine kinase: eas (129945331); choline/ethanolamine kinase: 129939016.
(2) Ethanolamine phosphate => CDP-ethanolamine. CTP + Ethanolamine phosphate <=> Diphosphate + CDP-ethanolamine (R02038, EC 2.7.7.14). Catalysed by ethanolamine-phosphate cytidylyltransferase: Pect (129940514).
(3) CDP-ethanolamine => Phosphatidylethanolamine. CDP-ethanolamine + 1,2-Diacyl-sn-glycerol <=> CMP + Phosphatidylethanolamine (R02057, EC 2.7.8.1). Catalysed by ethanolaminephosphotransferase: 129939944, 129949692, bbc (129953849).

Phosphatidylcholine (PC) biosynthesis, choline => PC (module M00090, partly present):
(1) Choline => Choline phosphate. ATP + Choline <=> ADP + Choline phosphate (R01021, EC 2.7.1.32). Catalysed by choline/ethanolamine kinase: 129939016.
(2) Choline phosphate => CDP-choline. CTP + Choline phosphate <=> Diphosphate + CDP-choline (R01890, EC 2.7.7.15). Catalysed by choline-phosphate cytidylyltransferase: 129944436.
(3) CDP-choline => Phosphatidylcholine. Reaction R01321. No gene is listed for this step.

Phosphatidylethanolamine (PE) biosynthesis, PA => PS => PE (module M00093, partly present):
(1) Phosphatidate => CDP-diacylglycerol. CTP + Phosphatidate <=> Diphosphate + CDP-diacylglycerol (R01799, EC 2.7.7.41). Catalysed by phosphatidate cytidylyltransferase: Cds (129946050).
(2) CDP-diacylglycerol => Phosphatidylserine. Reaction R01800. No gene is listed for this step.
(3) Phosphatidylserine => Phosphatidylethanolamine. Phosphatidylserine <=> Phosphatidylethanolamine + CO2 (R02055, EC 4.1.1.65). Catalysed by phosphatidylserine decarboxylase: Pisd (129940887).

Further reactions:
- Choline => Acetylcholine. Acetyl-CoA + Choline <=> CoA + Acetylcholine (R01023, EC 2.3.1.6). Catalysed by choline O-acetyltransferase: ChAT (129942734).
- Acetylcholine => Choline. Acetylcholine + H2O <=> Choline + Acetate (R01026, EC 3.1.1.7). Catalysed by acetylcholinesterase: 129941614, 129949024, 129950032, 129952187, 129952323.
- Phosphatidylcholine => Phosphatidate. Phosphatidylcholine + H2O <=> Phosphatidate + Choline (R01310, EC 3.1.4.4). Catalysed by phospholipase D1/2: Pld (129949420); phospholipase D3/4: 129947109.
- Phosphatidate => 1,2-Diacyl-sn-glycerol. Phosphatidate + H2O <=> 1,2-Diacyl-sn-glycerol + Orthophosphate (R02239, EC 3.1.3.4). Catalysed by phospholipid phosphatase: 129952879; phosphatidate phosphatase LPIN: Lpin (129950893); diacylglycerol diphosphate phosphatase / phosphatidate phosphatase: 129939374.
- 1,2-Diacyl-sn-glycerol => Phosphatidate. ATP + 1,2-Diacyl-sn-glycerol <=> ADP + Phosphatidate (R02240, EC 2.7.1.107). Catalysed by diacylglycerol kinase (ATP): 129939351, 129942687, rdgA (129947773), Dgk (129949023), Dgkepsilon (129950301).
- Phosphatidylcholine => 1-Acyl-sn-glycero-3-phosphocholine. Phosphatidylcholine + H2O <=> 1-Acyl-sn-glycero-3-phosphocholine + Fatty acid (R01315, EC 3.1.1.4). Catalysed by secretory phospholipase A2: 129938791, 129939082, 129939083, GXIVsPLA2 (129942498), 129946203, 129947164, GIIIspla2 (129947691); calcium-independent phospholipase A2: iPLA2-VIA (129945472).
- 1-Acyl-sn-glycero-3-phosphocholine => Phosphatidylcholine. Acyl-CoA + 1-Acyl-sn-glycero-3-phosphocholine <=> CoA + Phosphatidylcholine (R01318, EC 2.3.1.23). Catalysed by lysophosphatidylcholine acyltransferase / lyso-PAF acetyltransferase: LPCAT (129945937); lysophospholipid acyltransferase 5: nes (129953201).
- 1-Acyl-sn-glycero-3-phosphocholine => sn-Glycero-3-phosphocholine. 1-Acyl-sn-glycero-3-phosphocholine + H2O <=> sn-Glycero-3-phosphocholine + Fatty acid (R02746, EC 3.1.1.5). Catalysed by lysophospholipase III: 129940823; lysophospholipid hydrolase: sws (129944363).
- sn-Glycero-3-phosphocholine => sn-Glycerol 3-phosphate + Choline. sn-Glycero-3-phosphocholine + H2O <=> Choline + sn-Glycerol 3-phosphate (R01030, EC 3.1.4.2). Catalysed by glycerophosphocholine phosphodiesterase GPCPD1: 129949225.
- sn-Glycerol 3-phosphate <=> Glycerone phosphate. sn-Glycerol 3-phosphate + NAD+ <=> Glycerone phosphate + NADH + H+ (R00842, EC 1.1.1.8). Catalysed by glycerol-3-phosphate dehydrogenase (NAD+): 129954062.
- Glycerone phosphate => Acylglycerone phosphate. Acyl-CoA + Glycerone phosphate <=> CoA + Acylglycerone phosphate (R01013, EC 2.3.1.42). Catalysed by glyceronephosphate O-acyltransferase: Dhap-at (129940455).
- 1-Acyl-sn-glycerol 3-phosphate => Phosphatidate. Phosphatidate + CoA <=> 1-Acyl-sn-glycerol 3-phosphate + Acyl-CoA (R02241, EC 2.3.1.51). Catalysed by lysophosphatidate acyltransferase: 129944482; lysophosphatidic acid acyltransferase / lysophosphatidylinositol acyltransferase: 129946173.
- sn-Glycerol 3-phosphate <=> Glycerone phosphate. sn-Glycerol 3-phosphate + FAD <=> Glycerone phosphate + FADH2 (R00848, EC 1.1.5.3). Catalysed by glycerol-3-phosphate dehydrogenase: 129949086.
- sn-Glycerol 3-phosphate => 1-Acyl-sn-glycerol 3-phosphate. sn-Glycerol 3-phosphate + Acyl-CoA <=> 1-Acyl-sn-glycerol 3-phosphate + CoA (R00851, EC 2.3.1.15). Catalysed by glycerol-3-phosphate O-acyltransferase 1/2: mino (129939852); glycerol-3-phosphate O-acyltransferase 3/4: Gpat4 (129950076).
- Phosphatidylcholine => Phosphatidylserine. Phosphatidylcholine + L-Serine <=> Phosphatidylserine + Choline (R07377). Catalysed by phosphatidylserine synthase 1: l(3)77CDf (129941524).
- 2-Acyl-sn-glycero-3-phosphocholine => sn-Glycero-3-phosphocholine. 2-Acyl-sn-glycero-3-phosphocholine + H2O <=> sn-Glycero-3-phosphocholine + Fatty acid (R02747, EC 3.1.1.5). Catalysed by lysophospholipase II: Apt1 (129940783); lysophospholipid hydrolase: sws.
- Phosphatidylethanolamine => Phosphatidate. Phosphatidylethanolamine + H2O <=> Ethanolamine + Phosphatidate (R02051, EC 3.1.4.4). Catalysed by phospholipase D1/2: Pld; phospholipase D3/4: 129947109.
- Phosphatidylethanolamine => Ethanolamine phosphate + 1,2-Diacyl-sn-glycerol. Phosphatidylethanolamine + H2O <=> 1,2-Diacyl-sn-glycerol + Ethanolamine phosphate (R02052, EC 3.1.4.62). Catalysed by sphingomyelin synthase / ceramide phosphoethanolamine synthase / phosphatidylethanolamine phospholipase C: 129952858; ceramide phosphoethanolamine synthase / phosphatidylethanolamine phospholipase C: SMSr (129946172).
- Ethanolamine phosphate => Acetaldehyde. Ethanolamine phosphate + H2O <=> Acetaldehyde + Ammonia + Orthophosphate (R00748, EC 4.2.3.2). Catalysed by ethanolamine-phosphate phospho-lyase: 129944331.
- Phosphatidylethanolamine => 1-Acyl-sn-glycero-3-phosphoethanolamine. Phosphatidylethanolamine + H2O <=> 1-Acyl-sn-glycero-3-phosphoethanolamine + Fatty acid (R02053, EC 3.1.1.4). Catalysed by secretory phospholipase A2: 129938791, 129939082, 129939083, GXIVsPLA2, 129946203, 129947164, GIIIspla2; calcium-independent phospholipase A2: iPLA2-VIA.
- 1-Acyl-sn-glycero-3-phosphoethanolamine => sn-Glycero-3-phosphoethanolamine. 1-Acyl-sn-glycero-3-phosphoethanolamine + H2O <=> Fatty acid + sn-Glycero-3-phosphoethanolamine (R03416, EC 3.1.1.5). Catalysed by lysophospholipid hydrolase: sws.
- sn-Glycero-3-phosphoethanolamine => Ethanolamine + sn-Glycerol 3-phosphate. sn-Glycero-3-phosphoethanolamine + H2O <=> Ethanolamine + sn-Glycerol 3-phosphate (R01470, EC 3.1.4.2). Catalysed by glycerophosphocholine phosphodiesterase GPCPD1: 129949225.
- 1-Acyl-sn-glycero-3-phosphoethanolamine => Phosphatidylethanolamine. Phosphatidylethanolamine + CoA <=> 1-Acyl-sn-glycero-3-phosphoethanolamine + Acyl-CoA (R04480, EC 2.3.1.23). Catalysed by lysophospholipid acyltransferase 5: nes.
- 2-Acyl-sn-glycero-3-phosphoethanolamine => sn-Glycero-3-phosphoethanolamine. 2-Acyl-sn-glycero-3-phosphoethanolamine + H2O <=> Fatty acid + sn-Glycero-3-phosphoethanolamine (R03417, EC 3.1.1.5). Catalysed by lysophospholipase II: Apt1; lysophospholipid hydrolase: sws.
- CDP-diacylglycerol => Phosphatidylglycerophosphate. CDP-diacylglycerol + sn-Glycerol 3-phosphate <=> CMP + Phosphatidylglycerophosphate (R01801, EC 2.7.8.5). Catalysed by CDP-diacylglycerol---glycerol-3-phosphate 3-phosphatidyltransferase: PGS1 (129941618).
- CDP-diacylglycerol + Phosphatidylglycerol => Cardiolipin. Phosphatidylglycerol + CDP-diacylglycerol <=> Cardiolipin + CMP (R02030, EC 2.7.8.41). Catalysed by cardiolipin synthase (CMP-forming): CLS (129940394).
- Monolysocardiolipin => Cardiolipin. Acyl-CoA + Monolysocardiolipin <=> CoA + Cardiolipin (R09037, EC 2.3.1.-). Catalysed by monolysocardiolipin acyltransferase: Taz (129949179).
- CDP-diacylglycerol => 1-Phosphatidyl-D-myo-inositol. CDP-diacylglycerol + myo-Inositol <=> CMP + 1-Phosphatidyl-D-myo-inositol (R01802, EC 2.7.8.11). Catalysed by CDP-diacylglycerol--inositol 3-phosphatidyltransferase: Pis (129940336).
- 1-Acylglycerophosphoinositol => 1-Phosphatidyl-D-myo-inositol. Acyl-CoA + 1-Acylglycerophosphoinositol <=> CoA + 1-Phosphatidyl-D-myo-inositol (R09034, EC 2.3.1.-). Catalysed by lysophospholipid acyltransferase 7: frj (129940237); lysophosphatidic acid acyltransferase / lysophosphatidylinositol acyltransferase: 129946173.
- 1-Acyl-sn-glycero-3-phosphoserine => Phosphatidylserine. Acyl-CoA + 1-Acyl-sn-glycero-3-phosphoserine <=> CoA + Phosphatidylserine (R09035, EC 2.3.1.-). Catalysed by lysophospholipid acyltransferase 5: nes.
- 1-Acyl-sn-glycero-3-phosphoglycerol => Phosphatidylglycerol. Acyl-CoA + 1-Acyl-sn-glycero-3-phosphoglycerol <=> CoA + Phosphatidylglycerol (R09036, EC 2.3.1.-). Catalysed by lysophosphatidylcholine acyltransferase / lyso-PAF acetyltransferase: LPCAT; lysophosphatidylglycerol acyltransferase 1: 129946467.

Modules complete in this genome:
- Phosphatidylethanolamine (PE) biosynthesis, ethanolamine => PE (M00092)
